# Bacterial secretion system - Lysobacter soyae
KEGG pathway lsy03070
Organism: Lysobacter soyae (Prokaryotes > Bacteria > other Gammaproteobacteria > Lysobacter)
Projected from a reference pathway through KEGG orthologs, so not all of it need apply to this organism.
Only part of this genome's gene assignments is listed here.
Class: Environmental Information Processing > Membrane transport

[Genes]
  secA (H8L67_08785): preprotein translocase subunit SecA [K03070; EC 7.4.2.8]
  secB (H8L67_00310): preprotein translocase subunit SecB [K03071]
  secE (H8L67_03315): preprotein translocase subunit SecE [K03073]
  secF (H8L67_03925): preprotein translocase subunit SecF [K03074]
  secG (H8L67_05450): preprotein translocase subunit SecG [K03075]
  secY (H8L67_03520): preprotein translocase subunit SecY [K03076]
  ffh (H8L67_07455): signal recognition particle subunit SRP54 [K03106; EC 3.6.5.4]
  tatA (H8L67_00175): sec-independent protein translocase protein TatA [K03116]
  tatB (H8L67_00180): sec-independent protein translocase protein TatB [K03117]
  tatC (H8L67_00185): sec-independent protein translocase protein TatC [K03118]
  virB11 (H8L67_04425): type IV secretion system protein VirB11 [K03196; EC 7.4.2.8]
  yajC (H8L67_03915): preprotein translocase subunit YajC [K03210]
  yidC (H8L67_00715): YidC/Oxa1 family membrane protein insertase [K03217]
